Purine metabolism - Scandinavium goeteborgense
KEGG pathway sgoe00230
Organism: Scandinavium goeteborgense (Prokaryotes > Bacteria > Enterobacteria > Scandinavium)
Projected from a reference pathway through KEGG orthologs, so not all of it need apply to this organism.
Class: Metabolism > Nucleotide metabolism

De novo purine biosynthesis, PRPP + glutamine => IMP (module M00048, complete in this genome):
(1) 5-Phospho-alpha-D-ribose 1-diphosphate + L-Glutamine => 5-Phosphoribosylamine. 5-Phosphoribosylamine + Diphosphate + L-Glutamate <=> L-Glutamine + 5-Phospho-alpha-D-ribose 1-diphosphate + H2O (R01072, EC 2.4.2.14). Catalysed by amidophosphoribosyltransferase: purF (A8O29_006940).
(2) 5-Phosphoribosylamine => 5'-Phosphoribosylglycinamide. ATP + 5-Phosphoribosylamine + Glycine <=> ADP + Orthophosphate + 5'-Phosphoribosylglycinamide (R04144, EC 6.3.4.13). Catalysed by phosphoribosylamine---glycine ligase: purD (A8O29_021280).
(3) 5'-Phosphoribosylglycinamide => 5'-Phosphoribosyl-N-formylglycinamide. 10-Formyltetrahydrofolate + 5'-Phosphoribosylglycinamide <=> Tetrahydrofolate + 5'-Phosphoribosyl-N-formylglycinamide (R04325, EC 2.1.2.2). Catalysed by phosphoribosylglycinamide formyltransferase 1: purN (A8O29_006315). Alternatively: Formate + ATP + 5'-Phosphoribosylglycinamide <=> ADP + Orthophosphate + 5'-Phosphoribosyl-N-formylglycinamide (R06974, EC 6.3.1.21). Catalysed by phosphoribosylglycinamide formyltransferase 2: purT (A8O29_009255).
(4) 5'-Phosphoribosyl-N-formylglycinamide => 2-(Formamido)-N1-(5'-phosphoribosyl)acetamidine. ATP + 5'-Phosphoribosyl-N-formylglycinamide + L-Glutamine + H2O <=> ADP + Orthophosphate + 2-(Formamido)-N1-(5'-phosphoribosyl)acetamidine + L-Glutamate (R04463, EC 6.3.5.3). Catalysed by phosphoribosylformylglycinamidine synthase: purL (A8O29_006055).
(5) 2-(Formamido)-N1-(5'-phosphoribosyl)acetamidine => Aminoimidazole ribotide. ATP + 2-(Formamido)-N1-(5'-phosphoribosyl)acetamidine <=> ADP + Orthophosphate + Aminoimidazole ribotide (R04208, EC 6.3.3.1). Catalysed by phosphoribosylformylglycinamidine cyclo-ligase: purM (A8O29_006320).
(6) Aminoimidazole ribotide => 5-Carboxyamino-1-(5-phospho-D-ribosyl)imidazole. ATP + Aminoimidazole ribotide + HCO3- <=> ADP + Orthophosphate + 5-Carboxyamino-1-(5-phospho-D-ribosyl)imidazole (R07404, EC 6.3.4.18). Catalysed by 5-(carboxyamino)imidazole ribonucleotide synthase: purK (A8O29_017255).
(7) 5-Carboxyamino-1-(5-phospho-D-ribosyl)imidazole <=> 1-(5-Phospho-D-ribosyl)-5-amino-4-imidazolecarboxylate (R07405, EC 5.4.99.18). Catalysed by 5-(carboxyamino)imidazole ribonucleotide mutase: purE (A8O29_017250).
(8) 1-(5-Phospho-D-ribosyl)-5-amino-4-imidazolecarboxylate <=> 1-(5'-Phosphoribosyl)-5-amino-4-(N-succinocarboxamide)-imidazole. ATP + 1-(5-Phospho-D-ribosyl)-5-amino-4-imidazolecarboxylate + L-Aspartate <=> ADP + Orthophosphate + 1-(5'-Phosphoribosyl)-5-amino-4-(N-succinocarboxamide)-imidazole (R04591, EC 6.3.2.6). Catalysed by phosphoribosylaminoimidazole-succinocarboxamide synthase: purC (A8O29_006420).
(9) 1-(5'-Phosphoribosyl)-5-amino-4-(N-succinocarboxamide)-imidazole <=> 1-(5'-Phosphoribosyl)-5-amino-4-imidazolecarboxamide. 1-(5'-Phosphoribosyl)-5-amino-4-(N-succinocarboxamide)-imidazole <=> Fumarate + 1-(5'-Phosphoribosyl)-5-amino-4-imidazolecarboxamide (R04559, EC 4.3.2.2). Catalysed by adenylosuccinate lyase: purB (A8O29_014035).
(10) 1-(5'-Phosphoribosyl)-5-amino-4-imidazolecarboxamide => 1-(5'-Phosphoribosyl)-5-formamido-4-imidazolecarboxamide. 10-Formyltetrahydrofolate + 1-(5'-Phosphoribosyl)-5-amino-4-imidazolecarboxamide <=> Tetrahydrofolate + 1-(5'-Phosphoribosyl)-5-formamido-4-imidazolecarboxamide (R04560, EC 2.1.2.3). Catalysed by phosphoribosylaminoimidazolecarboxamide formyltransferase / IMP cyclohydrolase: purH (A8O29_021275).
(11) 1-(5'-Phosphoribosyl)-5-formamido-4-imidazolecarboxamide <=> IMP. IMP + H2O <=> 1-(5'-Phosphoribosyl)-5-formamido-4-imidazolecarboxamide (R01127, EC 3.5.4.10). Catalysed by phosphoribosylaminoimidazolecarboxamide formyltransferase / IMP cyclohydrolase: purH.

Adenine ribonucleotide degradation, AMP => Urate (module M00958, complete in this genome):
(1) AMP => IMP. Reaction R00181. No gene is listed for this step.
(2) IMP => Inosine. IMP + H2O <=> Inosine + Orthophosphate (R01126, EC 3.1.3.5, 3.1.3.-). Catalysed by 5'-nucleotidase: nagD (A8O29_016210); 5'/3'-nucleotidase: surE (A8O29_005080); 5'-nucleotidase / UDP-sugar diphosphatase: A8O29_017475; GMP/IMP 5'-nucleotidase: yrfG (A8O29_002210).
(3) From the substrate of step 1: AMP => Adenosine. AMP + H2O <=> Adenosine + Orthophosphate (R00183, EC 3.1.3.5). Catalysed by 5'-nucleotidase: nagD; 5'/3'-nucleotidase: surE; 5'-nucleotidase / UDP-sugar diphosphatase: A8O29_017475.
(4) Adenosine => Inosine. Adenosine + H2O <=> Inosine + Ammonia (R01560, EC 3.5.4.4). Catalysed by adenosine deaminase: add (A8O29_010635); purine-nucleoside/S-methyl-5'-thioadenosine phosphorylase / adenosine deaminase: pgeF (A8O29_010380), pgeF (A8O29_005880).
(5) Inosine <=> Hypoxanthine. Inosine + Orthophosphate <=> Hypoxanthine + alpha-D-Ribose 1-phosphate (R01863, EC 2.4.2.1). Catalysed by purine-nucleoside phosphorylase: xapA (A8O29_019815); purine-nucleoside phosphorylase: deoD (A8O29_019620); purine-nucleoside/S-methyl-5'-thioadenosine phosphorylase / adenosine deaminase: pgeF; purine/pyrimidine-nucleoside phosphorylase: ppnP (A8O29_018050).
(6) Hypoxanthine => Xanthine. Hypoxanthine + NAD+ + H2O <=> Xanthine + NADH + H+ (R01768, EC 1.17.1.4). Catalysed by xanthine dehydrogenase YagR molybdenum-binding subunit: A8O29_018205; xanthine dehydrogenase YagS FAD-binding subunit: A8O29_018200; xanthine dehydrogenase small subunit: xdhA (A8O29_011280); xanthine dehydrogenase large subunit: xdhB (A8O29_011285); xanthine dehydrogenase YagT iron-sulfur-binding subunit: paoA (A8O29_018195).
(7) Xanthine => Urate. Xanthine + NAD+ + H2O <=> Urate + NADH + H+ (R02103, EC 1.17.1.4). Catalysed by xanthine dehydrogenase YagR molybdenum-binding subunit: A8O29_018205; xanthine dehydrogenase YagS FAD-binding subunit: A8O29_018200; xanthine dehydrogenase small subunit: xdhA; xanthine dehydrogenase large subunit: xdhB; xanthine dehydrogenase YagT iron-sulfur-binding subunit: paoA.

Guanine ribonucleotide biosynthesis, IMP => GDP,GTP (module M00050, complete in this genome):
(1) IMP => Xanthosine 5'-phosphate. IMP + NAD+ + H2O <=> Xanthosine 5'-phosphate + NADH + H+ (R01130, EC 1.1.1.205). Catalysed by IMP dehydrogenase: guaB (A8O29_006260).
(2) Xanthosine 5'-phosphate => GMP. ATP + Xanthosine 5'-phosphate + Ammonia <=> AMP + Diphosphate + GMP (R01230, EC 6.3.5.2). Catalysed by GMP synthase (glutamine-hydrolysing): guaA (A8O29_006265). Alternatively: ATP + Xanthosine 5'-phosphate + L-Glutamine + H2O <=> AMP + Diphosphate + GMP + L-Glutamate (R01231, EC 6.3.5.2). Catalysed by GMP synthase (glutamine-hydrolysing): guaA.
(3) GMP <=> GDP. ATP + GMP <=> ADP + GDP (R00332, EC 2.7.4.8). Catalysed by guanylate kinase: gmk (A8O29_001025).
(4) GDP <=> GTP. ATP + GDP <=> ADP + GTP (R00330, EC 2.7.4.6). Catalysed by nucleoside-diphosphate kinase: ndk (A8O29_006205).

Adenine ribonucleotide biosynthesis, IMP => ADP,ATP (module M00049, complete in this genome):
(1) IMP => N6-(1,2-Dicarboxyethyl)-AMP. GTP + IMP + L-Aspartate <=> GDP + Orthophosphate + N6-(1,2-Dicarboxyethyl)-AMP (R01135, EC 6.3.4.4). Catalysed by adenylosuccinate synthase: A8O29_020445.
(2) N6-(1,2-Dicarboxyethyl)-AMP => AMP. N6-(1,2-Dicarboxyethyl)-AMP <=> Fumarate + AMP (R01083, EC 4.3.2.2). Catalysed by adenylosuccinate lyase: purB.
(3) AMP <=> ADP. ATP + AMP <=> 2 ADP (R00127, EC 2.7.4.3). Catalysed by adenylate kinase: adk (A8O29_017500).
(4) ADP <=> ATP. ATP + NDP <=> ADP + Nucleoside triphosphate (R00331, EC 2.7.4.6). Catalysed by nucleoside-diphosphate kinase: ndk.

Deoxyribonucleotide biosynthesis, ADP/GDP/CDP/UDP => dATP/dGTP/dCTP/dUTP (module M00053, complete in this genome):
(1) ADP => dADP. dADP + Thioredoxin disulfide + H2O <=> Thioredoxin + ADP (R02017, EC 1.17.4.1). Catalysed by ribonucleoside-diphosphate reductase alpha chain: nrdE (A8O29_005315), nrdA (A8O29_007250); ribonucleoside-diphosphate reductase beta chain: nrdF (A8O29_005310), nrdB (A8O29_007245).
(2) dADP <=> dATP. ATP + dADP <=> ADP + dATP (R01137, EC 2.7.4.6). Catalysed by nucleoside-diphosphate kinase: ndk.
(3) New starting compound: GDP => dGDP. dGDP + Thioredoxin disulfide + H2O <=> GDP + Thioredoxin (R02019, EC 1.17.4.1). Catalysed by ribonucleoside-diphosphate reductase alpha chain: nrdE, nrdA; ribonucleoside-diphosphate reductase beta chain: nrdF, nrdB.
(4) dGDP <=> dGTP. ATP + dGDP <=> ADP + dGTP (R01857, EC 2.7.4.6). Catalysed by nucleoside-diphosphate kinase: ndk.
(5) New starting compound: CDP => dCDP. dCDP + Thioredoxin disulfide + H2O <=> Thioredoxin + CDP (R02024, EC 1.17.4.1). Catalysed by ribonucleoside-diphosphate reductase alpha chain: nrdE, nrdA; ribonucleoside-diphosphate reductase beta chain: nrdF, nrdB.
(6) dCDP => dCTP. ATP + dCDP <=> ADP + dCTP (R02326, EC 2.7.4.6). Catalysed by nucleoside-diphosphate kinase: ndk.
(7) New starting compound: UDP => dUDP. dUDP + Thioredoxin disulfide + H2O <=> Thioredoxin + UDP (R02018, EC 1.17.4.1). Catalysed by ribonucleoside-diphosphate reductase alpha chain: nrdE, nrdA; ribonucleoside-diphosphate reductase beta chain: nrdF, nrdB.
(8) dUDP => dUTP. ATP + dUDP <=> ADP + dUTP (R02331, EC 2.7.4.6). Catalysed by nucleoside-diphosphate kinase: ndk.

Guanine ribonucleotide degradation, GMP => Urate (module M00959, complete in this genome):
(1) GMP => Guanosine. GMP + H2O <=> Guanosine + Orthophosphate (R01227, EC 3.1.3.5, 3.1.3.-). Catalysed by 5'-nucleotidase: nagD; 5'/3'-nucleotidase: surE; 5'-nucleotidase / UDP-sugar diphosphatase: A8O29_017475; GMP/IMP 5'-nucleotidase: yrfG.
(2) Guanosine <=> Guanine. Guanosine + Orthophosphate <=> Guanine + alpha-D-Ribose 1-phosphate (R02147, EC 2.4.2.1). Catalysed by purine-nucleoside phosphorylase: xapA; purine-nucleoside phosphorylase: deoD; purine-nucleoside/S-methyl-5'-thioadenosine phosphorylase / adenosine deaminase: pgeF; purine/pyrimidine-nucleoside phosphorylase: ppnP.
(3) Guanine => Xanthine. Guanine + H2O <=> Xanthine + Ammonia (R01676, EC 3.5.4.3). Catalysed by guanine deaminase: guaD (A8O29_011275).
(4) Xanthine => Urate. Reaction R02103 (A8O29_018205, A8O29_018200, xdhA, xdhB, paoA), as in step 7 of module M00958.

Purine degradation, xanthine => urea (module M00546, partly present):
(1) Xanthine => Urate. Reaction R02103 (A8O29_018205, A8O29_018200, xdhA, xdhB, paoA), as in step 7 of module M00958.
(2) Urate => 5-Hydroxyisourate. Urate + NADH + H+ + Oxygen <=> 5-Hydroxyisourate + NAD+ + H2O (R09514, EC 1.14.13.113). Catalysed by FAD-dependent urate hydroxylase: hpxO (A8O29_012155).
(3) 5-Hydroxyisourate => 5-Hydroxy-2-oxo-4-ureido-2,5-dihydro-1H-imidazole-5-carboxylate. 5-Hydroxyisourate + H2O <=> 5-Hydroxy-2-oxo-4-ureido-2,5-dihydro-1H-imidazole-5-carboxylate (R06601, EC 3.5.2.17). Catalysed by 5-hydroxyisourate hydrolase: uraH (A8O29_010795), uraH (A8O29_018450).
(4) 5-Hydroxy-2-oxo-4-ureido-2,5-dihydro-1H-imidazole-5-carboxylate => (S)-Allantoin. Reaction R06604. No gene is listed for this step.
(5) (S)-Allantoin <=> Allantoate. (S)-Allantoin + H2O <=> Allantoate (R02425, EC 3.5.2.5). Catalysed by allantoinase: puuE (A8O29_018490).
(6) Allantoate <=> Urea. Reaction R02422. No gene is listed for this step.

Further reactions:
  D-Ribose 5-phosphate => 5-Phospho-alpha-D-ribose 1-diphosphate. ATP + D-Ribose 5-phosphate <=> AMP + 5-Phospho-alpha-D-ribose 1-diphosphate (R01049, EC 2.7.6.1). Catalysed by ribose-phosphate pyrophosphokinase: prs (A8O29_009840).
  1-(5'-Phosphoribosyl)-5-amino-4-imidazolecarboxamide <=> 5-Amino-4-imidazolecarboxyamide. 1-(5'-Phosphoribosyl)-5-amino-4-imidazolecarboxamide + Diphosphate <=> 5-Amino-4-imidazolecarboxyamide + 5-Phospho-alpha-D-ribose 1-diphosphate (R04378, EC 2.4.2.7). Catalysed by adenine phosphoribosyltransferase: apt (A8O29_017540).
  AMP => Adenine. AMP + H2O <=> Adenine + D-Ribose 5-phosphate (R00182, EC 3.2.2.4). Catalysed by AMP nucleosidase: A8O29_008335; pyrimidine/purine-5'-nucleotide nucleosidase: A8O29_004925.
  Hypoxanthine => IMP. IMP + Diphosphate <=> Hypoxanthine + 5-Phospho-alpha-D-ribose 1-diphosphate (R01132, EC 2.4.2.8). Catalysed by hypoxanthine phosphoribosyltransferase: hpt (A8O29_018925).
  Adenine <=> Deoxyadenosine. Deoxyadenosine + Orthophosphate <=> Adenine + 2-Deoxy-D-ribose 1-phosphate (R02557, EC 2.4.2.1). Catalysed by purine-nucleoside phosphorylase: xapA; purine-nucleoside phosphorylase: deoD.
  dAMP <=> dADP. ATP + dAMP <=> ADP + dADP (R01547, EC 2.7.4.3). Catalysed by adenylate kinase: adk.
  dAMP <=> Deoxyadenosine. dAMP + H2O <=> Deoxyadenosine + Orthophosphate (R02088, EC 3.1.3.5, 3.1.3.89). Catalysed by 5'-nucleotidase: nagD; 5'/3'-nucleotidase: surE; 5'-nucleotidase: A8O29_005480; 5'-deoxynucleotidase: yfbR (A8O29_007055); 5'-nucleotidase / UDP-sugar diphosphatase: A8O29_017475.
  Deoxyadenosine => Deoxyinosine. Deoxyadenosine + H2O <=> Deoxyinosine + Ammonia (R02556, EC 3.5.4.4). Catalysed by adenosine deaminase: add.
  Deoxyinosine <=> Hypoxanthine. Deoxyinosine + Orthophosphate <=> Hypoxanthine + 2-Deoxy-D-ribose 1-phosphate (R02748, EC 2.4.2.1). Catalysed by purine-nucleoside phosphorylase: xapA; purine-nucleoside phosphorylase: deoD.
  AMP <=> Adenine. AMP + Diphosphate <=> Adenine + 5-Phospho-alpha-D-ribose 1-diphosphate (R00190, EC 2.4.2.7). Catalysed by adenine phosphoribosyltransferase: apt.
  Inosine <=> IMP. ATP + Inosine <=> ADP + IMP (R01131, EC 2.7.1.73). Catalysed by inosine kinase: A8O29_017490.
  Adenosine <=> Adenine. Adenosine + Orthophosphate <=> Adenine + alpha-D-Ribose 1-phosphate (R01561, EC 2.4.2.1). Catalysed by purine-nucleoside phosphorylase: xapA; purine-nucleoside phosphorylase: deoD; purine-nucleoside/S-methyl-5'-thioadenosine phosphorylase / adenosine deaminase: pgeF; purine/pyrimidine-nucleoside phosphorylase: ppnP.
  Xanthine => Xanthosine 5'-phosphate. Xanthosine 5'-phosphate + Diphosphate <=> Xanthine + 5-Phospho-alpha-D-ribose 1-diphosphate (R02142, EC 2.4.2.22, 2.4.2.8). Catalysed by hypoxanthine phosphoribosyltransferase: hpt; xanthine phosphoribosyltransferase: gpt (A8O29_018330).
  Xanthosine 5'-phosphate => Xanthosine. Xanthosine 5'-phosphate + H2O <=> Xanthosine + Orthophosphate (R02719, EC 3.1.3.5). Catalysed by 5'-nucleotidase: nagD; 5'/3'-nucleotidase: surE; 5'-nucleotidase / UDP-sugar diphosphatase: A8O29_017475.
  Xanthosine <=> Xanthine. Xanthosine + Orthophosphate <=> Xanthine + alpha-D-Ribose 1-phosphate (R02297, EC 2.4.2.1). Catalysed by purine-nucleoside phosphorylase: xapA; purine-nucleoside phosphorylase: deoD; purine/pyrimidine-nucleoside phosphorylase: ppnP.
  (S)-Allantoin <=> (R)(-)-Allantoin (R03925, EC 5.1.99.3). Catalysed by allantoin racemase: hpxA (A8O29_018495).
  Allantoate => (S)-Ureidoglycine. Allantoate + H2O <=> (S)-Ureidoglycine + Ammonia + CO2 (R02423, EC 3.5.3.9). Catalysed by allantoate deiminase: hpxK (A8O29_018455).
  Urea => HCO3- + Ammonia. Urea + 2 H2O <=> HCO3- + 2 Ammonia (R13420, EC 3.5.1.5). Catalysed by urease subunit alpha: ureC (A8O29_003865); urease subunit beta: A8O29_003870; urease subunit gamma: A8O29_003875.
  Oxalureate => Oxamate + Carbamoyl phosphate. Carbamoyl phosphate + Oxamate <=> Orthophosphate + Oxalureate (R02937, EC 2.1.3.5). Catalysed by oxamate carbamoyltransferase: A8O29_018480.
  Oxamate => Oxalate + Ammonia. Oxamate + H2O <=> Oxalate + Ammonia (R11617, EC 3.5.1.126). Catalysed by oxamate amidohydrolase: A8O29_018470.
  (S)-Ureidoglycine => Glycine + Oxalureate. (S)-Ureidoglycine + Glyoxylate <=> Glycine + Oxalureate (R10908, EC 2.6.1.112). Catalysed by (S)-ureidoglycine---glyoxylate transaminase: A8O29_018460.
  P1,P4-Bis(5'-adenosyl)tetraphosphate => ADP. P1,P4-Bis(5'-adenosyl)tetraphosphate + H2O <=> 2 ADP (R00125, EC 3.6.1.41). Catalysed by bis(5'-nucleosyl)-tetraphosphatase (symmetrical): apaH (A8O29_019345).
  ATP => AMP. ATP + H2O <=> AMP + Diphosphate (R00087, EC 3.6.1.9). Catalysed by nucleoside triphosphate diphosphatase: mazG (A8O29_004990).
  ATP => 3',5'-Cyclic AMP. ATP <=> 3',5'-Cyclic AMP + Diphosphate (R00089, EC 4.6.1.1). Catalysed by adenylate cyclase, class 1: cyaA (A8O29_021680).
  3',5'-Cyclic AMP => AMP. 3',5'-Cyclic AMP + H2O <=> AMP (R00191, EC 3.1.4.53). Catalysed by 3',5'-cyclic-AMP phosphodiesterase: cpdA (A8O29_003980).
  ATP => dATP. ATP + Formate <=> dATP + CO2 + H2O (R11634, EC 1.1.98.6). Catalysed by ribonucleoside-triphosphate reductase (formate): nrdD (A8O29_020090).
  GMP => IMP. IMP + Ammonia + NADP+ <=> GMP + NADPH + H+ (R01134, EC 1.7.1.7). Catalysed by GMP reductase: A8O29_019085.
  GMP <=> Guanosine. ATP + Guanosine <=> ADP + GMP (R01228, EC 2.7.1.73). Catalysed by inosine kinase: A8O29_017490.
  Guanine => GMP. GMP + Diphosphate <=> Guanine + 5-Phospho-alpha-D-ribose 1-diphosphate (R01229, EC 2.4.2.22, 2.4.2.8). Catalysed by hypoxanthine phosphoribosyltransferase: hpt; xanthine phosphoribosyltransferase: gpt.
  dGTP => dGMP. dGTP + H2O <=> dGMP + Diphosphate (R01855, EC 3.6.1.-). Catalysed by XTP/dITP diphosphohydrolase: A8O29_004260.
  dGMP <=> Deoxyguanosine. dGMP + H2O <=> Deoxyguanosine + Orthophosphate (R01968, EC 3.1.3.5, 3.1.3.89). Catalysed by 5'-nucleotidase: nagD; 5'/3'-nucleotidase: surE; 5'-nucleotidase: A8O29_005480; 5'-deoxynucleotidase: yfbR; 5'-nucleotidase / UDP-sugar diphosphatase: A8O29_017475.
  dGMP <=> dGDP. ATP + dGMP <=> ADP + dGDP (R02090, EC 2.7.4.8). Catalysed by guanylate kinase: gmk.
  N6-Succino-2-amino-2'-deoxyadenylate => dZMP. N6-Succino-2-amino-2'-deoxyadenylate <=> dZMP + Fumarate (R12851, EC 4.3.2.2). Catalysed by adenylosuccinate lyase: purB.
  dZMP => dZDP. dZMP + ATP <=> dZDP + ADP (R12852, EC 2.7.4.8). Catalysed by guanylate kinase: gmk.
  dZDP => dZTP. dZDP + ATP <=> dZTP + ADP (R12853, EC 2.7.4.6). Catalysed by nucleoside-diphosphate kinase: ndk.
  Deoxyguanosine <=> Guanine. Deoxyguanosine + Orthophosphate <=> Guanine + 2-Deoxy-D-ribose 1-phosphate (R01969, EC 2.4.2.1). Catalysed by purine-nucleoside phosphorylase: xapA; purine-nucleoside phosphorylase: deoD.
  dGTP => Deoxyguanosine. dGTP + H2O <=> Deoxyguanosine + Triphosphate (R01856, EC 3.1.5.1). Catalysed by dGTPase: dgt (A8O29_018790).
  GTP => GMP. GTP + H2O <=> GMP + Diphosphate (R00426, EC 3.6.1.9). Catalysed by nucleoside triphosphate diphosphatase: mazG.
  GTP => Guanosine 3'-diphosphate 5'-triphosphate. ATP + GTP <=> AMP + Guanosine 3'-diphosphate 5'-triphosphate (R00429, EC 2.7.6.5). Catalysed by GTP pyrophosphokinase: relA (A8O29_004985); GTP diphosphokinase / guanosine-3',5'-bis(diphosphate) 3'-diphosphatase: spoT (A8O29_001015).
  Guanosine 3'-diphosphate 5'-triphosphate <=> Guanosine 3',5'-bis(diphosphate). Guanosine 3'-diphosphate 5'-triphosphate + H2O <=> Guanosine 3',5'-bis(diphosphate) + Orthophosphate (R03409, EC 3.6.1.11, 3.6.1.40). Catalysed by exopolyphosphatase / guanosine-5'-triphosphate,3'-diphosphate pyrophosphatase: gppA (A8O29_021825), ppx (A8O29_006305).
  Guanosine 3',5'-bis(diphosphate) <=> GDP. Guanosine 3',5'-bis(diphosphate) + H2O <=> GDP + Diphosphate (R00336, EC 3.1.7.2). Catalysed by GTP diphosphokinase / guanosine-3',5'-bis(diphosphate) 3'-diphosphatase: spoT.
  GTP => 3',5'-Cyclic GMP. GTP <=> 3',5'-Cyclic GMP + Diphosphate (R00434, EC 4.6.1.1). Catalysed by adenylate cyclase, class 1: cyaA.
  GTP => dGTP. GTP + Formate <=> dGTP + CO2 + H2O (R11633, EC 1.1.98.6). Catalysed by ribonucleoside-triphosphate reductase (formate): nrdD.
  ITP => IDP. ITP + H2O <=> IDP + Orthophosphate (R00719, EC 3.6.1.73). Catalysed by inosine/xanthosine triphosphatase: yjjX (A8O29_019575).
  IDP <=> ITP. ATP + IDP <=> ADP + ITP (R00722, EC 2.7.4.6). Catalysed by nucleoside-diphosphate kinase: ndk.
  ITP => IMP. ITP + H2O <=> IMP + Diphosphate (R00720, EC 3.6.1.66). Catalysed by XTP/dITP diphosphohydrolase: A8O29_004260; nucleoside triphosphate diphosphatase: mazG.
  ADP-ribose => D-Ribose 5-phosphate. ADP-ribose + H2O <=> AMP + D-Ribose 5-phosphate (R01054, EC 3.6.1.13, 3.6.1.-). Catalysed by ADP-ribose diphosphatase: A8O29_011700, nudF (A8O29_003970); ADP compounds hydrolase: nudE (A8O29_002220).
  alpha-D-Ribose 1-phosphate <=> D-Ribose 5-phosphate (R01057, EC 5.4.2.2, 5.4.2.7). Catalysed by phosphoglucomutase: pgm (A8O29_016145); phosphopentomutase: deoB (A8O29_019625).
  XTP => Xanthosine 5'-phosphate. XTP + H2O <=> Xanthosine 5'-phosphate + Diphosphate (R02720, EC 3.6.1.66). Catalysed by XTP/dITP diphosphohydrolase: A8O29_004260.
  dIDP <=> dITP. ATP + dIDP <=> ADP + dITP (R03530, EC 2.7.4.6). Catalysed by nucleoside-diphosphate kinase: ndk.
  dITP => 2'-Deoxyinosine 5'-phosphate. dITP + H2O <=> 2'-Deoxyinosine 5'-phosphate + Diphosphate (R03531, EC 3.6.1.66). Catalysed by XTP/dITP diphosphohydrolase: A8O29_004260.
  2',3'-Cyclic AMP => 3'-AMP. 2',3'-Cyclic AMP + H2O <=> 3'-AMP (R03537, EC 3.1.4.16). Catalysed by 2',3'-cyclic-nucleotide 2'-phosphodiesterase / 3'-nucleotidase: A8O29_020290.
  3'-AMP => Adenosine. 3'-AMP + H2O <=> Adenosine + Orthophosphate (R01562, EC 3.1.3.6). Catalysed by 2',3'-cyclic-nucleotide 2'-phosphodiesterase / 3'-nucleotidase: A8O29_020290; 5'/3'-nucleotidase: surE.
  2',3'-Cyclic GMP => Guanosine 3'-phosphate. 2',3'-Cyclic GMP + H2O <=> Guanosine 3'-phosphate (R05135, EC 3.1.4.16). Catalysed by 2',3'-cyclic-nucleotide 2'-phosphodiesterase / 3'-nucleotidase: A8O29_020290.
  Guanosine 3'-phosphate => Guanosine. Guanosine 3'-phosphate + H2O <=> Guanosine + Orthophosphate (R02148, EC 3.1.3.6). Catalysed by 2',3'-cyclic-nucleotide 2'-phosphodiesterase / 3'-nucleotidase: A8O29_020290; 5'/3'-nucleotidase: surE.
  Sulfate => Adenylyl sulfate. ATP + Sulfate <=> Diphosphate + Adenylyl sulfate (R00529, EC 2.7.7.4). Catalysed by sulfate adenylyltransferase subunit 1: cysN (A8O29_005045); sulfate adenylyltransferase subunit 2: cysD (A8O29_005040).
  Adenylyl sulfate => 3'-Phosphoadenylyl sulfate. ATP + Adenylyl sulfate <=> ADP + 3'-Phosphoadenylyl sulfate (R00509, EC 2.7.1.25). Catalysed by adenylylsulfate kinase: cysC (A8O29_005050).

Compounds on the reference map, across all species:
ATP; ADP; CO2; Ammonia; AMP; GDP; Glycine; DNA; GTP; RNA; Glyoxylate; 3'-Phosphoadenylyl sulfate; Adenosine 3',5'-bisphosphate; Sulfate; L-Glutamine; ITP; Urea; IDP; D-Ribose 5-phosphate; 5-Phospho-alpha-D-ribose 1-diphosphate; IMP; dATP; GMP; Adenine; Carbamoyl phosphate; dADP; Oxalate; Adenosine; Adenylyl sulfate; Guanine; Hypoxanthine; dGTP; HCO3-; Inosine; ADP-ribose; Deoxyguanosine; dAMP; dGDP; dGMP; Urate; Xanthine; Guanosine; Allantoate; Deoxyadenosine; 3',5'-Cyclic AMP; (S)-Ureidoglycolate; alpha-D-Ribose 1-phosphate; Xanthosine 5'-phosphate; XTP; Oxalureate; 3',5'-Cyclic GMP; Guanosine 3',5'-bis(diphosphate); P1,P4-Bis(5'-adenosyl)tetraphosphate; P1,P4-Bis(5'-guanosyl) tetraphosphate; dIDP; dITP; 3'-AMP; Oxamate; Xanthosine; (S)-Ureidoglycine; (R)(-)-Allantoin; (S)-Allantoin; 2',3'-Cyclic AMP; N-Formiminoglycine; 5-Phosphoribosylamine; Aminoimidazole ribotide; Adenosine tetraphosphate; Inosine 5'-tetraphosphate; N6-(1,2-Dicarboxyethyl)-AMP; 5'-Phosphoribosylglycinamide; 5-Amino-4-imidazolecarboxyamide; 5'-Phosphoribosyl-N-formylglycinamide; P1,P4-Bis(5'-xanthosyl) tetraphosphate; Guanosine 3'-diphosphate 5'-triphosphate; 2-(Formamido)-N1-(5'-phosphoribosyl)acetamidine; 1-(5'-Phosphoribosyl)-5-amino-4-imidazolecarboxamide; 1-(5'-Phosphoribosyl)-5-formamido-4-imidazolecarboxamide; 1-(5-Phospho-D-ribosyl)-5-amino-4-imidazolecarboxylate; 1-(5'-Phosphoribosyl)-5-amino-4-(N-succinocarboxamide)-imidazole; 5-Aminoimidazole; Deoxyinosine; Urate-3-ribonucleoside; 5-Ureido-4-imidazole carboxylate; 5-Amino-4-imidazole carboxylate; Acetyl adenylate; Guanosine 3'-phosphate; 2',3'-Cyclic GMP; Imidazolone; 2'-Deoxyinosine 5'-phosphate; P1,P3-Bis(5'-adenosyl) triphosphate; 5'-Benzoylphosphoadenosine; 5'-Butyrylphosphoinosine; 5-Hydroxyisourate; 5-Hydroxy-2-oxo-4-ureido-2,5-dihydro-1H-imidazole-5-carboxylate; 5-Carboxyamino-1-(5-phospho-D-ribosyl)imidazole; N6-Succino-2-amino-2'-deoxyadenylate; dZMP; dZDP; dZTP; 8-Hydroxyadenine; 2,8-Dihydroxyadenine

Modules complete in this genome:
  De novo purine biosynthesis, PRPP + glutamine => IMP (M00048)
  Adenine ribonucleotide biosynthesis, IMP => ADP,ATP (M00049)
  Guanine ribonucleotide biosynthesis, IMP => GDP,GTP (M00050)
  Deoxyribonucleotide biosynthesis, ADP/GDP/CDP/UDP => dATP/dGTP/dCTP/dUTP (M00053)
  PRPP biosynthesis, ribose-5P => PRPP (M00005)
  Guanine ribonucleotide degradation, GMP => Urate (M00959)
  Adenine ribonucleotide degradation, AMP => Urate (M00958)

Related pathways:
  Pentose phosphate pathway; Arginine biosynthesis; Alanine, aspartate and glutamate metabolism; Glycine, serine and threonine metabolism; Histidine metabolism; Glyoxylate and dicarboxylate metabolism; Thiamine metabolism; Riboflavin metabolism; Folate biosynthesis
